Salvage Pathways of Pyrimidine Deoxyribonucleotides (SMP0477468)

Organism: Bacteroides pyogenes DSM 20611 = JCM 6294
Category: Metabolite Pathway / Metabolic
Propagated by homology from SMP0002073

Description:
The pathway begins with the introduction of deoxycytidine into the cytosol, either through a nupG symporter or a nupC symporter. Once inside it is deaminated when reacting with a water molecule, a hydrogen ion and a deoxycytidine deaminase resulting in the release of an ammonium and a deoxyuridine. Deoxyuridine can also be imported through a nupG symporter or a nupC symporter. Deoxyuridine can react with an ATP through a deoxyuridine kinase resulting in the release of a ADP , a hydrogen ion and a dUMP. Deoxyuridine can also react with a phosphate through a uracil phosphorylase resulting in the release of a uracil and a deoxy-alpha-D-ribose 1-phosphate. This compound in turn reacts with a thymine through a thymidine phosphorylase resulting in the release of a phosphate and a thymidine. Thymidine in turn reacts with an ATP through a thymidine kinase resulting in a release of an ADP, a hydrogen ion and a dTMP

Reactions among these elements:
1. Thymidine + Adenosine triphosphate => 5-Thymidylic acid + Adenosine diphosphate + Hydrogen Ion; catalyst: thymidine kinase
2. Deoxycytidine + Water + Hydrogen Ion => Ammonium + Deoxyuridine; catalyst: cytidine deaminase
3. Deoxyuridine + Adenosine triphosphate => dUMP + Adenosine diphosphate; catalyst: thymidine kinase

Proteins:
Nucleoside permease nupG; Thymidine kinase; Cytidine deaminase

Genes in the diagram:
JCM6294_3638, JCM6294_1231, tdk, JCM6294_3401, JCM6294_651

Compounds and other labels in the diagram:
5-Thymidylic acid; Adenosine diphosphate; Adenosine triphosphate; Ammonium; Deoxycytidine; Deoxyribose 1-phosphate; Deoxyuridine; Hydrogen Ion; Magnesium; Phosphate; Protein; Thymidine; Thymine; Uracil; Water